Lipid metabolism > lipid A biosynthesis
Ceratophyllum demersum, MapMan bin assignment (PLAZA 5.0)

Identifier: 5.6
Parent bin: Lipid metabolism
Child terms with annotated genes: Lipid metabolism > lipid A biosynthesis > UDP-N-acetylglucosamine O-acyltransferase (LpxA) (1); Lipid metabolism > lipid A biosynthesis > UDP-3-O-acyl N-acetylglucosamine deacetylase (LpxC) (1); Lipid metabolism > lipid A biosynthesis > UDP-3-O-(3-hydroxymyristoyl)glucosamine N-acyltransferase (LpxD) (1); Lipid metabolism > lipid A biosynthesis > lipid-A-disaccharide synthase (LpxB) (1); Lipid metabolism > lipid A biosynthesis > tetra-acyl-disaccharide kinase (LpxK) (1)

Lipid metabolism > lipid A biosynthesis > UDP-N-acetylglucosamine O-acyltransferase (LpxA) (1):
- CDE05G1399

Lipid metabolism > lipid A biosynthesis > UDP-3-O-acyl N-acetylglucosamine deacetylase (LpxC) (1):
- CDE05G0668

Lipid metabolism > lipid A biosynthesis > UDP-3-O-(3-hydroxymyristoyl)glucosamine N-acyltransferase (LpxD) (1):
- CDE05G2602

Lipid metabolism > lipid A biosynthesis > lipid-A-disaccharide synthase (LpxB) (1):
CDE04G1587

Lipid metabolism > lipid A biosynthesis > tetra-acyl-disaccharide kinase (LpxK) (1):
CDE05G3055
